GMP biosynthesis in Leptospira noumeaensis

Class: Purine metabolism. Proteins placed by automatic annotation (unreviewed entries).

Other members. Genes: EHQ24_03965 (A0A4R9IEP0)
